Organism: Planococcus maritimus. Proteins placed by automatic annotation (unreviewed entries).

Sub-pathway: (4-hydroxyphenyl)pyruvate from prephenate (NAD(+) route)
Step 1 of 1: prephenate dehydrogenase (EC 1.3.1.12). Genes: H1Q58_09330 (A0A7D7RUT4)
  prephenate + NAD(+) = 3-(4-hydroxyphenyl)pyruvate + CO2 + NADH [RHEA:13869]

Pathway: L-tyrosine biosynthesis (amino-acid biosynthesis) in Planococcus maritimus.
